Terpenoid biosynthesis in Nicotiana attenuata

Class: Secondary metabolite biosynthesis. Proteins placed by automatic annotation (unreviewed entries).

Other members. Genes: KS (M9N7S9), KSB (A4A49_04409, A0A1J6HV77), EAS3_3 (A4A49_60997, A0A1J6ICX5), A4A49_24999 (A0A1J6ID15), A4A49_59979 (A0A1J6INB6), EAS3_2 (A4A49_57779, A0A1J6INM7), PVS1 (A4A49_06827, A0A1J6ITV2), A4A49_01733 (A0A1J6IY76), 5EAS4_1 (A4A49_57439, A0A1J6J6Y9), EAS3_4 (A4A49_37223, A0A1J6JTV6), EAS3_0 (A4A49_31618, A0A1J6JWL1), KSA_1 (A4A49_30040, A0A1J6JYC5), TPS31 (A4A49_28215, A0A1J6K0Z5), TPS3_5 (A4A49_40297, A0A1J6K4N5), TPS3_1 (A4A49_59252, A0A1J6KA96), TPS3_0 (A4A49_23280, A0A1J6KE43), TPS3_2 (A4A49_22502, A0A1J6KSB6), EAS_0 (A4A49_64906, A0A1J6KYZ4), SSTLE1_1 (A4A49_23060, A0A314KH01), SSTLH1_1 (A4A49_20465, A0A314KHY8), A4A49_11463 (A0A314KRR1), TPS3_3 (A4A49_23873, A0A314KTM2), ATESY_0 (A4A49_07214, A0A314KUA8), TPS3_4 (A4A49_11068, A0A314KUW2), SSTLE1_2 (A4A49_36773, A0A314KZ70), SSTLE1_0 (A4A49_26622, A0A314L341), SSTLE1_4 (A4A49_06164, A0A314L3C1), SSTLE1_3 (A4A49_11227, A0A314L3L5), ATESY_1 (A4A49_25055, A0A314L5I9), 5EAS3 (A4A49_08386, A0A314L6C3), TPS32_2 (A4A49_27119, A0A314L6Q5), TPS32_1 (A4A49_20624, A0A314LAY7), A0A6M3W892, A0A6M3W8A3, A0A6M3W8A9, A0A6M3W8B2, A0A6M3W8C0, A0A6M3W8Q8, A0A6M3W8R6, A0A6M3W9N8
